Organism: Dracunculus medinensis. Proteins placed by automatic annotation (unreviewed entries).

Other members. Genes: DME_LOCUS8387 (A0A0N4UBD0), DME_LOCUS810 (A0A0N4UEK6), DME_LOCUS2753 (A0A0N4UM52)

Pathway: protein sumoylation (protein modification) in Dracunculus medinensis.
